# Nutrient uptake > metal homeostasis > copper > regulation > bHLH-Ib-class iron/copper homeostasis regulator

Organism: Digitaria exilis
Source: MapMan bin assignment (PLAZA 5.0)

Genes assigned to this bin (2):
- Dexi5B01G0038810
- Dexi5A01G0039080

Identifier: 25.4.3.1.3
Parent bin: Nutrient uptake > metal homeostasis > copper > regulation
